Target: Wnt8b
Organism: Rattus norvegicus (translated from human by orthology)
Evidence: text mining, prediction, high-throughput screens or automatic expansion of pathway diagrams; not curated as such by hand
Identifier: D3ZND6

Text-mined or predicted regulation:
- A0A8I6G4X0 represses transcription of Wnt8b [ExTRI, GEREDB; PMID 20890044]
- Dmrt3 (Doublesex and mab-3 related transcription factor 3) induces transcription of Wnt8b [ExTRI; PMID 22235033]
- Zic1 induces transcription of Wnt8b [GEREDB; PMID 16892174]
- Transcription factors without a cited paper, each regulates transcription of Wnt8b: A0A8I5ZMQ8, Egr1, Fos, Foxa1, Tfap2c [PAZAR, DoRothEA confidence D]